238.47 (emmamglass/ProbioticsAndWomensHealth): One carbon pool by folate
Organism: Elizabethkingia meningoseptica
14 reactions and 13 genes.
The model file names no subsystems; reactions are grouped by the subsystem or pathway that their identifiers have in BiGG, VMH, KEGG or MetaCyc, so a group may be only a fragment of its pathway.
Identifiers like emg:BBD33_01195 are KEGG genes, often of other species, which seem to stand in for this genome's matching genes.

reaction | equation | compartment | EC | gene rule | PMID
rxn30128_c: 10-Formyltetrahydrofolate:L-methionyl-tRNA N-formyltransferase | 10-Formyltetrahydrofolate + L-Methionyl-tRNA <-> N-Formylmethionyl-tRNA + H+ + Tetrahydrofolate | cytosol | 2.1.2.9 | emg:BBD33_01195 or bbgw:UT28_C0001G0808 or eat:EAT1b_2867 or srb:P148_SR1C001G0826 | -
rxn12649_c: 5,6,7,8-Tetrahydrofolate:Nadp+ Oxidoreductase | Folate + 2 NADPH + 2 H+ <-> 2 NADP + Tetrahydrofolate | cytosol | 1.5.1.3 | tma:TM1641 or laci:CW733_14945 or emg:BBD33_06385 | -
rxn30104_c: 5,6,7,8-tetrahydrofolate:NADP+ oxidoreductase | NADP + Tetrahydrofolate <-> NADPH + H+ + Dihydrofolate | cytosol | 1.5.1.3 | tma:TM1641 or laci:CW733_14945 or emg:BBD33_06385 | -
rxn01601_c: Dihydrofolate:NAD+ oxidoreductase | NAD + Dihydrofolate <-> NADH + H+ + Folate | cytosol | 1.5.1.3 | tma:TM1641 or laci:CW733_14945 or emg:BBD33_06385 | -
rxn14120_c: 5,6,7,8-Tetrahydrofolate:NAD+ oxidoreductase | 2 NAD + Tetrahydrofolate <-> 2 NADH + 2 H+ + Folate | cytosol | 1.5.1.3 | tma:TM1641 or laci:CW733_14945 or emg:BBD33_06385 | -
rxn01602_c: Dihydrofolate:NADP+ oxidoreductase | NADP + Dihydrofolate <-> NADPH + H+ + Folate | cytosol | 1.5.1.3 | tma:TM1641 or laci:CW733_14945 or emg:BBD33_06385 | -
rxn32434_c: 5,6,7,8-Tetrahydrofolate:NAD+ oxidoreductase | NADH + H+ + Dihydrofolate <-> NAD + Tetrahydrofolate | cytosol | 1.5.1.3 | tma:TM1641 or laci:CW733_14945 or emg:BBD33_06385 | -
rxn35343_c: N2-Formyl-N1-(5-phospho-D-ribosyl)glycinamide formyltransferase | 2 H+ + Tetrahydrofolate + N-Formyl-GAR <-> H2O + 5-10-Methenyltetrahydrofolate + GAR | cytosol | 2.1.2.2 | emg:BBD33_12835 | -
rxn35246_c: Methenyltetrahydrofolate Cyclohydrolase | H+ + 10-Formyltetrahydrofolate <-> 5-10-Methenyltetrahydrofolate + H2O | cytosol | 3.5.4.9 | emg:BBD33_04290 | -
rxn32777_c: Methylenetetrahydrofolate Dehydrogenase (Nadp+) | NADPH + 5-10-Methenyltetrahydrofolate <-> NADP + 5-10-Methylenetetrahydrofolate | cytosol | 1.5.1.5 | emg:BBD33_04290 | -
rxn35346_c: 5-Methyltetrahydrofolate:Nad+ Oxidoreductase | NADH + H+ + 5-10-Methylenetetrahydrofolate <-> NAD + 5-Methyltetrahydrofolate | cytosol | 1.5.1.20 | emg:BBD33_05485 | -
rxn31870_c: 5,10-methylenetetrahydrofolate reductase (FADH)-(NADP) | NADPH + H+ + 5-10-Methylenetetrahydrofolate <-> NADP + 5-Methyltetrahydrofolate | cytosol | 1.5.1.20 | emg:BBD33_05485 | -
rxn32228_c: 5-Formyltetrahydrofolate Cyclo-Ligase | 5-Formyltetrahydrofolate + ATP -> ADP + Phosphate + 5-10-Methenyltetrahydrofolate | cytosol | 6.3.3.2 | emg:BBD33_05030 or lpil:LIP_0154 | -
rxn24149_c: RXN-6321 | H+ + 5-Formyltetrahydrofolate -> H2O + 5-10-Methenyltetrahydrofolate | cytosol | 2.1.2.10 | emg:BBD33_12430 | -